AMP biosynthesis via salvage pathway in Paralteromonas sediminis

Class: Purine metabolism. Proteins placed by automatic annotation (unreviewed entries).

Sub-pathway: AMP from ADP
Step 1 of 1: adenylate kinase (EC 2.7.4.3). Genes: adk (DRW07_16455, A0A3N5Y8W5)
  AMP + ATP = 2 ADP [RHEA:12973]

Sub-pathway: AMP from adenine
Step 1 of 1: adenine phosphoribosyltransferase (EC 2.4.2.7). Genes: apt (DRW07_16385, A0A3N5XWD0)
  AMP + diphosphate = 5-phospho-alpha-D-ribose 1-diphosphate + adenine [RHEA:16609]
